# Coenzyme metabolism > prenylquinone biosynthesis

Organism: Populus trichocarpa
Source: MapMan bin assignment (PLAZA 5.0)

Coenzyme metabolism > prenylquinone biosynthesis > 4-hydroxybenzoate biosynthesis (5):
- LOC18100511 (4-coumarate--CoA ligase CCL1)
- LOC7455782 (4-coumarate--CoA ligase 1)
- LOC7462820 (4-coumarate--CoA ligase 1)
- LOC7469843 (4-coumarate--CoA ligase 2)
- LOC7488981 (4-coumarate--CoA ligase 2)

Coenzyme metabolism > prenylquinone biosynthesis > solanesyl diphosphate synthase activities (5):
Potri.011G099500 Potri.011G101301 LOC7489405 LOC7459128 LOC7479520

Coenzyme metabolism > prenylquinone biosynthesis > ubiquinone biosynthesis (5):
- LOC7486384 (4-hydroxybenzoate polyprenyltransferase, mitochondrial)
- LOC7494128 (ubiquinone biosynthesis O-methyltransferase, mitochondrial)
- LOC7492082 (4-hydroxybenzoate polyprenyltransferase, mitochondrial)
- LOC7496073 (uncharacterized LOC7496073)
- LOC7488949 (2-methoxy-6-polyprenyl-1,4-benzoquinol methylase, mitochondrial)

Coenzyme metabolism > prenylquinone biosynthesis > plastoquinone biosynthesis (4):
LOC7473437, LOC7476869, LOC7479502, LOC7480667

Coenzyme metabolism > prenylquinone biosynthesis > accessory protein activities (4):
- LOC7471067 (ubiquinone biosynthesis protein COQ4 homolog, mitochondrial)
- LOC7487770 (protein ABC transporter 1, mitochondrial)
- LOC7468145 (ubiquinone biosynthesis protein COQ4 homolog, mitochondrial)
- LOC18100313 (uncharacterized LOC18100313)

Identifier: 7.8
Parent bin: Coenzyme metabolism
Child terms with annotated genes: Coenzyme metabolism > prenylquinone biosynthesis > 4-hydroxybenzoate biosynthesis (5); Coenzyme metabolism > prenylquinone biosynthesis > solanesyl diphosphate synthase activities (5); Coenzyme metabolism > prenylquinone biosynthesis > ubiquinone biosynthesis (5); Coenzyme metabolism > prenylquinone biosynthesis > plastoquinone biosynthesis (4); Coenzyme metabolism > prenylquinone biosynthesis > accessory protein activities (4)
